Thiamine diphosphate biosynthesis in Xylona heveae TC161

Class: Cofactor biosynthesis. Proteins placed by automatic annotation (unreviewed entries).

Sub-pathway: thiamine diphosphate from thiamine
Step 1 of 1: thiamine diphosphokinase (EC 2.7.6.2). Genes: L228DRAFT_270029 (A0A165F9I5)
  thiamine + ATP = thiamine diphosphate + AMP + H(+) [RHEA:11576]

Sub-pathway: thiamine phosphate from 4-amino-2-methyl-5-diphosphomethylpyrimidine and 4-methyl-5-(2-phosphoethyl)-thiazole
Step 1 of 1: thiamine phosphate synthase (EC 2.5.1.3); hydroxyethylthiazole kinase (EC 2.7.1.50). Genes: L228DRAFT_248261 (A0A165FYL9)
  2-(2-carboxy-4-methylthiazol-5-yl)ethyl phosphate + 4-amino-2-methyl-5-(diphosphooxymethyl)pyrimidine + 2 H(+) = thiamine phosphate + CO2 + diphosphate [RHEA:47848]
  2-[(2R,5Z)-2-carboxy-4-methylthiazol-5(2H)-ylidene]ethyl phosphate + 4-amino-2-methyl-5-(diphosphooxymethyl)pyrimidine + 2 H(+) = thiamine phosphate + CO2 + diphosphate [RHEA:47844]
  4-methyl-5-(2-phosphooxyethyl)-thiazole + 4-amino-2-methyl-5-(diphosphooxymethyl)pyrimidine + H(+) = thiamine phosphate + diphosphate [RHEA:22328]
  5-(2-hydroxyethyl)-4-methylthiazole + ATP = 4-methyl-5-(2-phosphooxyethyl)-thiazole + ADP + H(+) [RHEA:24212]

Not placed at a step:
Member. Genes: L228DRAFT_250638 (A0A164ZVR3)
  N(6)-(pyridoxal phosphate)-L-lysyl-[4-amino-5-hydroxymethyl-2-methylpyrimidine phosphate synthase] + L-histidyl-[4-amino-5-hydroxymethyl-2-methylpyrimidine phosphate synthase] + 2 Fe(3+) + 4 H2O = L-lysyl-[4-amino-5-hydroxymethyl-2-methylpyrimidine phosphate synthase] + (2S)-2-amino-5-hydroxy-4-oxopentanoyl-[4-amino-5-hydroxymethyl-2-methylpyrimidine phosphate synthase] + 4-amino-2-methyl-5-(phosphooxymethyl)pyrimidine + 3-oxopropanoate + 2 Fe(2+) + 2 H(+) [RHEA:65756]
